EMBL GEMs Jannaschia pohangensis DSM 19073: NAD Metabolism
Organism: Jannaschia pohangensis DSM 19073
3 reactions and 3 genes.
The model file names no subsystems; reactions are grouped by the subsystem or pathway that their identifiers have in BiGG, VMH, KEGG or MetaCyc, so a group may be only a fragment of its pathway.

- ATP + Deamino-NAD+ + L-Glutamine + H2O -> AMP + L-Glutamate + H+ + NAD+ + Diphosphate in the cytosol. Nicotinate-mononucleotide adenylyltransferase (EC 6.3.5.1), encoded by WP_092778870.1.
- Phosphate + N Ribosylnicotinamide C11H15N2O5 <-> H+ + Nicotinamide + Alpha-D-Ribose 1-phosphate in the cytosol. Purine nucleoside phosphorylase (EC 2.4.2.1), encoded by WP_092781646.1.
- H+ + Nicotinamide + 5-Phospho-alpha-D-ribose 1-diphosphate -> NMN + Diphosphate in the cytosol. NMN synthetase (EC 2.4.2.12), encoded by WP_092778868.1.

Genes: WP_092778870.1, WP_092778868.1, WP_092781646.1